UDP-alpha-D-glucuronate biosynthesis in Bordetella genomosp. 12

Class: Nucleotide-sugar biosynthesis. Proteins placed by automatic annotation (unreviewed entries).

Sub-pathway: UDP-alpha-D-glucuronate from UDP-alpha-D-glucose
Step 1 of 1: UDP-glucose 6-dehydrogenase (EC 1.1.1.22). Genes: CAL22_01110 (A0A261VSU8)
  UDP-alpha-D-glucose + 2 NAD(+) + H2O = UDP-alpha-D-glucuronate + 2 NADH + 3 H(+) [RHEA:23596]
